Arginine and proline metabolism in Leptospira sp. mild_001
Subsystem of 2838238.5 (emmamglass/PATHGENN), a genome-scale metabolic model of Leptospira sp. mild_001. It holds 20 reactions and 26 genes.
The model file names no subsystems; reactions are grouped by the subsystem or pathway that their identifiers have in BiGG, VMH, KEGG or MetaCyc, so a group may be only a fragment of its pathway.
Identifiers like kst:KSMBR1_2855 are KEGG genes, often of other species, which seem to stand in for this genome's matching genes.

- (2S,4R)-2-amino-4-hydroxypentanedioate + 2-Oxoglutarate <=> (2R)-2-hydroxy-4-oxopentanedioate + L-Glutamate in the cytosol. L-erythro-4-Hydroxyglutamate:2-oxoglutarate aminotransferase (EC 2.6.1.1, 2.6.1.23), encoded by kst:KSMBR1_2855 or pho:PH0771 or lic:LIC_11790.
- Acetyl-CoA + L-Glutamate => N-Acetyl-L-glutamate + CoA + H+ in the cytosol. Amino-Acid N-Acetyltransferase (EC 2.3.1.1), encoded by pmx:PERMA_1160 or lis:LIL_12802 or cga:Celgi_2410 or lis:LIL_13370.
- ATP + N-Acetyl-L-glutamate <=> ADP + n-acetylglutamyl-phosphate in the cytosol. ACETYLGLUTKIN-RXN (EC 2.7.2.8), encoded by lil:LB_114 or lic:LIC_11308.
- n-acetylglutamyl-phosphate + NADPH + H+ <=> 2-Acetamido-5-oxopentanoate + NADP + Phosphate in the cytosol. N-Acetyl-G-Glutamyl-Phosphate Reductase, Irreversible, Mitochondrial (EC 1.2.1.38), encoded by lis:LIL_11870.
- N-Acetylornithine + 2-Oxoglutarate <=> L-Glutamate + 2-Acetamido-5-oxopentanoate in the cytosol. 2-N-acetyl-L-ornithine:2-oxoglutarate 5-aminotransferase (EC 2.6.1.11), encoded by lil:LA_2153.
- L-Glutamate + N-Acetylornithine <=> Ornithine + N-Acetyl-L-glutamate in the cytosol. 2-N-acetyl-L-ornithine:L-glutamate N-acetyltransferase (EC 2.3.1.35), encoded by lis:LIL_13370.
- Ornithine + Carbamoylphosphate => Citrulline + Phosphate + H+ in the cytosol. Carbamoyl-phosphate:L-ornithine carbamoyltransferase (EC 2.1.3.3), encoded by rgn:RGna_12855 or lil:LA_2840.
- Ornithine + H+ => CO2 + Putrescine in the cytosol. Ornithine Decarboxylase (EC 4.1.1.17), encoded by nsh:GXM_10276.
- ATP + L-Glutamate <=> ADP + L-Glutamyl 5-phosphate in the cytosol. ATP-L-glutamate 5-phosphotransferase (EC 2.7.2.11), encoded by lil:LA_0853.
- L-Glutamyl 5-phosphate + NADPH + H+ => L-Glutamate5-semialdehyde + NADP + Phosphate in the cytosol. Glutamate-5-Semialdehyde Dehydrogenase, Glyoxysome (EC 1.2.1.41), encoded by lil:LA_0854.
- Creatinine + H2O + H+ <=> N-Methylhydantoin + NH3 in the cytosol. Creatinine iminohydrolase (EC 3.5.4.1, 3.5.4.21), encoded by lil:LA_4330.
- 4-Guanidinobutanamide + H2O => 4-Guanidinobutanoate + NH3 in the cytosol. 4-Guanidinobutanamide amidohydrolase (EC 3.5.1.4), encoded by fbt:D770_25305 or lic:LIC_12392 or lagg:B0E33_10030.
- N-Acetylputrescine + H2O + O2 => N4-Acetylaminobutanal + NH3 + H2O2 in the cytosol. N-Acetylputrescine:oxygen (EC 1.4.3.4), encoded by cthe:Chro_2389 or grs:C7S20_17155.
- H2O + NAD + N4-Acetylaminobutanal <=> 4-Acetamidobutanoate + NADH + 2 H+ in the cytosol. N4-Acetylaminobutanal:NAD+ oxidoreductase (EC 1.2.1.3), encoded by lil:LA_0869 or sld:T261_0279.
- 4-Aminobutanal + H2O + NADP <=> GABA + NADPH + 2 H+ in the cytosol. 4-Aminobutyraldehyde:NAD+ oxidoreductase (EC 1.2.1.3), encoded by lil:LA_0869 or sld:T261_0279.
- H2O + NAD + 4-Aminobutanal <=> NADH + 2 H+ + GABA in the cytosol. 1-pyrroline dehydrogenase (EC 1.2.1.-, 1.2.1.19, 1.2.1.3), encoded by lil:LA_0869 or sld:T261_0279.
- L-Proline + NADP <=> 1-Pyrroline-5-carboxylate + NADPH + 2 H+ in the cytosol. 1-pyrroline-5-carboxylate reductase (EC 1.5.1.2), encoded by lis:LIL_12403 or aka:TKWG_11425.
- NAD + L-Proline <=> NADH + 2 H+ + 1-Pyrroline-5-carboxylate in the cytosol. 1-pyrroline-5-carboxylate reductase (EC 1.5.1.2), encoded by lis:LIL_12403 or aka:TKWG_11425.
- trans-4-Hydroxy-L-proline + NAD <=> 3-Hydroxy-L-1-pyrroline-5-carboxylate + NADH + 2 H+ in the cytosol. HPROa (EC 1.5.1.2), encoded by lis:LIL_12403 or aka:TKWG_11425.
- NADP + trans-4-Hydroxy-L-proline <=> NADPH + 2 H+ + 3-Hydroxy-L-1-pyrroline-5-carboxylate in the cytosol. L-hydroxyproline dehydrogenase (NADP) (EC 1.5.1.2), encoded by lis:LIL_12403 or aka:TKWG_11425.